Organism: Archaeoglobus veneficus SNP6. Proteins placed by automatic annotation (unreviewed entries).

Member: 3-hexulose-6-phosphate synthase (EC 4.1.2.43); 5,6,7,8-tetrahydromethanopterin hydro-lyase (EC 4.2.1.147). Genes: fae-hps (Arcve_1411, F2KNT8)
  D-ribulose 5-phosphate + formaldehyde = D-arabino-hex-3-ulose 6-phosphate [RHEA:25201]
  5,6,7,8-tetrahydromethanopterin + formaldehyde = 5,10-methylenetetrahydromethanopterin + H2O [RHEA:24678]

Pathway: D-ribose 5-phosphate biosynthesis (carbohydrate biosynthesis) in Archaeoglobus veneficus SNP6.
